Organism: Yersinia pestis CO92
Source: YPES214092Cyc 21.5 (computationally predicted pathway/genome database)

Reactions in order:
1. dimethyl sulfoxide + NADH + H+ => dimethyl sulfide + H2O + NAD+ (EC 1.8.1.M2)
   enzyme: dimethyl sulfoxide reductase subunit A, encoded by dmsA (YPO2965)
   enzyme: dimethyl sulfoxide reductase subunit C, encoded by dmsC (YPO2967)
   enzyme: dimethyl sulfoxide reductase subunit B, encoded by dmsB (YPO2966)

Genes (3): YPO_RS15775, YPO_RS15785, YPO_RS15780

This is the pathway dimethyl sulfoxide degradation

Identifier: PWY-6050
Synonyms: DMSO degradation
Pathway class: Sulfur Compounds Metabolism
Evidence: computational
